Iron-sulfur cluster biosynthesis in Vibrio rumoiensis 1S-45

Class: Cofactor biosynthesis. Proteins placed by automatic annotation (unreviewed entries).

Member: cysteine desulfurase (EC 2.8.1.7). Genes: iscS (A1QC_04980, A0A1E5E5C4)
  (sulfur carrier)-H + L-cysteine = (sulfur carrier)-SH + L-alanine [RHEA:43892]
